272917.10 (emmamglass/ProbioticsAndWomensHealth): Arginine and proline metabolism
Organism: Planococcus chinensis
36 reactions and 68 genes.
The model file names no subsystems; reactions are grouped by the subsystem or pathway that their identifiers have in BiGG, VMH, KEGG or MetaCyc, so a group may be only a fragment of its pathway.
The model names genes by KEGG entries, such as pht:BLM14_25645. These are probably homologs, not this organism's own genes.

1. ARGININE-DEIMINASE-RXN (rxn33448_c), EC 3.5.3.6
   L-Arginine + H2O → NH3 + Citrulline  (cytosol)
   Genes: pht:BLM14_25645

2. N-(omega)-Hydroxyarginine,NADPH:oxygen oxidoreductase(nitric-oxide-forming) (rxn14091_c), EC 1.14.13.165, 1.14.13.39
   2 N-(omega)-Hydroxyarginine + NADPH + 2 O2 ⇌ 2 H2O + NADP + H+ + 2 Citrulline + 2 NO  (cytosol)
   Genes: toq:HCG51_05865

3. D-Aspartate:2-oxoglutarate aminotransferase (rxn03426_c), EC 2.6.1.21
   4-Hydroxy-2-oxoglutarate + D-Aspartate ⇌ Oxaloacetate + 4-Hydroxy-L-glutamate  (cytosol)
   Genes: prt:AUC31_03770

4. L-erythro-4-Hydroxyglutamate:NAD+ oxidoreductase (rxn03424_c), EC 1.5.1.12, 1.5.99.8
   4-Hydroxy-L-glutamate + NADH + 2 H+ ⇌ L-4-Hydroxyglutamatesemialdehyde + H2O + NAD  (cytosol)
   Genes: plx:CW734_07405 or cyb:CYB_0516 or pbs:Plabr_2626

5. 4-Guanidinobutanamide amidohydrolase (rxn38142_c), EC 3.5.1.4
   4-Guanidinobutanamide + H2O → 4-Guanidinobutanoate + NH3  (cytosol)
   Genes: pgq:FK545_04840 or pgq:FK545_11985 or lagg:B0E33_10030 or pjd:Pjdr2_0528 or pgq:FK545_02520 or paea:R70723_07540 or ppla:BBI15_00440 or fbt:D770_25305 or vei:Veis_0353

6. ARGDC (rxn35371_c), EC 4.1.1.19
   L-Arginine + H+ ⇌ Agmatine + CO2  (cytosol)
   Genes: pgq:FK545_00830 or spop:SporoP37_09855

7. Agmatinase (rxn33452_c), EC 3.5.3.11
   H2O + Agmatine → Urea + Putrescine  (cytosol)
   Genes: play:DNR44_007460

8. ARGINASE-RXN (rxn31988_c), EC 3.5.3.1
   H2O + L-Arginine ⇌ Ornithine + Urea  (cytosol)
   Genes: pgq:FK545_08225

9. L-Ornithine:2-oxo-acid aminotransferase (rxn33315_c), EC 2.6.1.13
   Ornithine + 2-Oxoglutarate ⇌ L-Glutamate5-semialdehyde + L-Glutamate  (cytosol)
   Genes: pgq:FK545_14135

10. Amino-Acid N-Acetyltransferase (rxn33610_c), EC 2.3.1.1
   Acetyl-CoA + L-Glutamate → N-Acetyl-L-glutamate + CoA + H+  (cytosol)
   Genes: jag:GJA_4375 or pow:IJ21_18680 or teh:GKE56_10025 or vfu:vfu_A01460 or ttk:TST_0978 or vcy:IX92_17125 or ade:Adeh_1022

11. L-Glutamate 5-semialdehyde:NAD+ oxidoreductase (rxn33820_c), EC 1.2.1.88, 1.5.1.12
   H2O + NAD + L-Glutamate5-semialdehyde ⇌ NADH + L-Glutamate + 2 H+  (cytosol)
   Genes: plx:CW734_07405 or cyb:CYB_0516 or pbs:Plabr_2626

12. L-erythro-4-Hydroxyglutamate:2-oxoglutarate aminotransferase (rxn32253_c), EC 2.6.1.1, 2.6.1.23
   (2S,4R)-2-amino-4-hydroxypentanedioate + 2-Oxoglutarate ⇌ (2R)-2-hydroxy-4-oxopentanedioate + L-Glutamate  (cytosol)
   Genes: pku:AUO94_06905

13. ATP-L-glutamate 5-phosphotransferase (rxn38123_c), EC 2.7.2.11
   ATP + L-Glutamate ⇌ ADP + L-Glutamyl 5-phosphate  (cytosol)
   Genes: bon:A361_14210

14. Glutamate-5-Semialdehyde Dehydrogenase, Glyoxysome (rxn34567_c), EC 1.2.1.41
   L-Glutamyl 5-phosphate + NADPH + H+ → NADP + Phosphate + L-Glutamate5-semialdehyde  (cytosol)
   Genes: phc:BBI08_11935

15. 4-(Glutamylamino)butanoate amidohydrolase (rxn05128_c), EC 3.5.1.94
   gamma-Glutamyl-GABA + H2O ⇌ L-Glutamate + GABA  (cytosol)
   Genes: kqv:B8P98_18170 or kqu:AVR78_13930

16. 4-Aminobutyraldehyde:NAD+ oxidoreductase (rxn33132_c), EC 1.2.1.3
   4-Aminobutanal + H2O + NADP ⇌ GABA + NADPH + 2 H+  (cytosol)
   Genes: pgq:FK545_01130 or sld:T261_0279

17. 1-pyrroline dehydrogenase (rxn30209_c), EC 1.2.1.-, 1.2.1.19, 1.2.1.3
   H2O + NAD + 4-Aminobutanal ⇌ NADH + 2 H+ + GABA  (cytosol)
   Genes: pgq:FK545_01130 or sld:T261_0279

18. L-Ornithine Ammonia-Lyase (Cyclizing; L-Proline-Forming) (rxn00471_c), EC 4.3.1.12
   Ornithine → L-Proline + NH3  (cytosol)
   Genes: bko:CKF48_11570

19. 1-pyrroline-5-carboxylate reductase (rxn38909_c), EC 1.5.1.2
   NADP + L-Proline ⇌ NADPH + 2 H+ + 1-Pyrroline-5-carboxylate  (cytosol)
   Genes: pfae:AJGP001_08100 or aka:TKWG_11425 or fpla:A4U99_07255

20. 1-pyrroline-5-carboxylate reductase (rxn38910_c), EC 1.5.1.2
   NAD + L-Proline ⇌ NADH + 2 H+ + 1-Pyrroline-5-carboxylate  (cytosol)
   Genes: pfae:AJGP001_08100 or aka:TKWG_11425 or fpla:A4U99_07255

21. Proline Racemase (rxn00933_c), EC 5.1.1.4
   L-Proline → D-Proline  (cytosol)
   Genes: spsy:AZE41_09685 or hdi:HDIA_0807

22. 5-Aminopentanoate:lipoate oxidoreductase (cyclizing) (rxn15368_c), EC 1.21.4.1
   5-Aminopentanoate + (R)-Lipoic acid ⇌ D-Proline + Dihydrolipoate  (cytosol)
   Genes: pgq:FK545_19640

23. Ornithine Decarboxylase (rxn31977_c), EC 4.1.1.17
   Ornithine + H+ → CO2 + Putrescine  (cytosol)
   Genes: nsh:GXM_10276

24. Acetyl-Coa:Putrescine N-Acetyltransferase (rxn00855_c), EC 2.3.1.57
   Putrescine + Acetyl-CoA → N-Acetylputrescine + CoA + H+  (cytosol)
   Genes: jeo:JMA_06920 or cdq:BOQ54_14560 or bmyc:DJ92_5606 or bgy:BGLY_2502 or aalg:AREALGSMS7_04679 or kol:Kole_1186 or caby:Cabys_3246 or frf:LO80_03075 or lgs:LEGAS_0548 or vim:GWK91_10355 or bon:A361_17495 or ams:AMIS_49730 or nac:AQV86_03815

25. Carbamoyl-phosphate:L-ornithine carbamoyltransferase (rxn28051_c), EC 2.1.3.3
   Ornithine + Carbamoylphosphate → Phosphate + H+ + Citrulline  (cytosol)
   Genes: play:DNR44_003380

26. Urea-1-carboxylate amidohydrolase (rxn00002_c), EC 3.5.1.54
   Allophanate + H2O + 3 H+ → 2 CO2 + 2 NH3  (cytosol)
   Genes: psb:Psyr_2720 or ndp:E2C04_14660 or acb:A1S_1269

27. HPROa (rxn30397_c), EC 1.5.1.2
   trans-4-Hydroxy-L-proline + NAD ⇌ 3-Hydroxy-L-1-pyrroline-5-carboxylate + NADH + 2 H+  (cytosol)
   Genes: pfae:AJGP001_08100 or aka:TKWG_11425 or fpla:A4U99_07255

28. L-hydroxyproline dehydrogenase (NADP) (rxn30398_c), EC 1.5.1.2
   NADP + trans-4-Hydroxy-L-proline ⇌ NADPH + 2 H+ + 3-Hydroxy-L-1-pyrroline-5-carboxylate  (cytosol)
   Genes: pfae:AJGP001_08100 or aka:TKWG_11425 or fpla:A4U99_07255

29. N4-Acetylaminobutanal:NAD+ oxidoreductase (rxn33696_c), EC 1.2.1.3
   N4-Acetylaminobutanal + H2O + NAD ⇌ 4-Acetamidobutanoate + NADH + 2 H+  (cytosol)
   Genes: pgq:FK545_01130 or sld:T261_0279

30. rxn05124 (rxn05124_c), EC 1.4.3.-, 1.4.3.M3
   gamma-L-Glutamylputrescine + H2O + O2 → gamma-glutamyl-gamma-butyraldehyde + NH3 + H2O2  (cytosol)
   Genes: btt:HD73_0482

31. Creatinine amidohydrolase (rxn01374_c), EC 3.5.2.10
   Creatinine + H2O ⇌ Creatine  (cytosol)
   Genes: crs:FQB35_12790 or pgq:FK545_17025

32. ATP:creatine N-phosphotransferase (rxn19327_c), EC 2.7.3.2
   ATP + Creatine ⇌ Phosphocreatine + ADP + H+  (cytosol)
   Genes: opr:Ocepr_1794

33. L-Arginine,NADPH:oxygen oxidoreductase (nitric-oxide-forming) (rxn14058_c), EC 1.14.13.39
   3 NADPH + 4 O2 + 2 L-Arginine + H+ → 2 NO + 4 H2O + 3 NADP + 2 Citrulline  (cytosol)
   Genes: toq:HCG51_05865

34. L-Arginine,Nadph:Oxygen Oxidoreductase (N-(Omega)-Hydroxyarginine-Forming) (rxn00400_c), EC 1.14.13.39
   NADPH + O2 + L-Arginine + H+ → H2O + NADP + N-(omega)-Hydroxyarginine  (cytosol)
   Genes: toq:HCG51_05865

35. Creatinine iminohydrolase (rxn02090_c), EC 3.5.4.1, 3.5.4.21
   H2O + H+ + Creatinine ⇌ N-Methylhydantoin + NH3  (cytosol)
   Genes: sfa:Sfla_2548

36. N-Methylimidazolidine-2,4-dione amidohydrolase (ATP-hydrolysing) (rxn02281_c), EC 3.5.2.14
   N-Methylhydantoin + 2 H2O + ATP → N-Carbamoylsarcosine + ADP + Phosphate + 2 H+  (cytosol)
   Genes: kyr:CVV65_14500 or play:DNR44_000010 or ppla:BBI15_15100 or kyr:CVV65_14495

Genes: pht:BLM14_25645, jeo:JMA_06920, cdq:BOQ54_14560, bmyc:DJ92_5606, bgy:BGLY_2502, aalg:AREALGSMS7_04679, kol:Kole_1186, caby:Cabys_3246, frf:LO80_03075, lgs:LEGAS_0548, vim:GWK91_10355, bon:A361_17495, ams:AMIS_49730, nac:AQV86_03815, jag:GJA_4375, pow:IJ21_18680, teh:GKE56_10025, vfu:vfu_A01460, ttk:TST_0978, vcy:IX92_17125, ade:Adeh_1022, pgq:FK545_14135, plx:CW734_07405, cyb:CYB_0516, pbs:Plabr_2626, prt:AUC31_03770, bko:CKF48_11570, kyr:CVV65_14500, play:DNR44_000010, ppla:BBI15_15100, kyr:CVV65_14495, pgq:FK545_04840, pgq:FK545_11985, lagg:B0E33_10030, pjd:Pjdr2_0528, pgq:FK545_02520, paea:R70723_07540, ppla:BBI15_00440, fbt:D770_25305, vei:Veis_0353, pgq:FK545_00830, spop:SporoP37_09855, nsh:GXM_10276, pgq:FK545_19640, psb:Psyr_2720, ndp:E2C04_14660, acb:A1S_1269, pfae:AJGP001_08100, aka:TKWG_11425, fpla:A4U99_07255, pgq:FK545_01130, sld:T261_0279, phc:BBI08_11935, pku:AUO94_06905, play:DNR44_003380, bon:A361_14210, btt:HD73_0482, spsy:AZE41_09685, hdi:HDIA_0807, crs:FQB35_12790, pgq:FK545_17025, play:DNR44_007460, kqv:B8P98_18170, kqu:AVR78_13930, pgq:FK545_08225, opr:Ocepr_1794, toq:HCG51_05865, sfa:Sfla_2548